ecHepG2 (ecModels, ecHepG2): Beta oxidation of branched-chain fatty acids (mitochondrial)
Organism: Homo sapiens
37 reactions and 8 genes.

reaction | equation | compartment | EC | gene rule | PMID
HMR_3522No1: (No1) | 4(R),8-dimethyl-nonanoyl-CoA [mitochondria] + FAD [mitochondria] + 1.4468e-05 prot_P11310 [extracellular] -> 4(R),8-dimethyl-trans-2-nonenoyl-CoA [mitochondria] + FADH2 [mitochondria] | several | - | ACADM | -
arm_HMR_3523: (arm) | 4(R),8-dimethyl-trans-2-nonenoyl-CoA + H2O -> pmet_HMR_3523 | mitochondria | - | HADHA or ECHS1 | -
HMR_3523No1: (No1) | 2.3837e-06 prot_P40939 [extracellular] + pmet_HMR_3523 [mitochondria] -> 3(S)-hydroxy-4(R),8-dimethyl-nonanoyl-CoA [mitochondria] | several | - | HADHA | -
arm_HMR_3524: (arm) | 3(S)-hydroxy-4(R),8-dimethyl-nonanoyl-CoA + NAD+ -> pmet_HMR_3524 | mitochondria | - | HSD17B10 or HADHA or HADH | -
HMR_3524No1: (No1) | 1.5288e-07 prot_Q99714 [extracellular] + pmet_HMR_3524 [mitochondria] -> 3-oxo-4(R),8-dimethyl-nonanoyl-CoA [mitochondria] + H+ [mitochondria] + NADH [mitochondria] | several | - | HSD17B10 | -
arm_HMR_3525: (arm) | 3-oxo-4(R),8-dimethyl-nonanoyl-CoA + CoA -> pmet_HMR_3525 | mitochondria | - | HADHA or HADHB or ACAA2 | -
HMR_3525No1: (No1) | 2.3837e-06 prot_P40939 [extracellular] + pmet_HMR_3525 [mitochondria] -> 2(R),6-dimethyl-heptanoyl-CoA [mitochondria] + acetyl-CoA [mitochondria] | several | - | HADHA | -
HMR_3526No1: (No1) | 2(R),6-dimethyl-heptanoyl-CoA [mitochondria] + 4.5612e-06 prot_Q9UHK6 [extracellular] -> 2(S),6-dimethyl-heptanoyl-CoA [mitochondria] | several | - | AMACR | -
HMR_3527No1: (No1) | 2(S),6-dimethyl-heptanoyl-CoA [mitochondria] + FAD [mitochondria] + 1.4468e-05 prot_P11310 [extracellular] -> 2,6-dimethyl-trans-2-heptenoyl-CoA [mitochondria] + FADH2 [mitochondria] | several | - | ACADM | -
arm_HMR_3528: (arm) | 2,6-dimethyl-trans-2-heptenoyl-CoA + H2O -> pmet_HMR_3528 | mitochondria | - | HADHA or ECHS1 | -
HMR_3528No1: (No1) | 2.3837e-06 prot_P40939 [extracellular] + pmet_HMR_3528 [mitochondria] -> 3(S)-hydroxy-2(S),6-dimethyl-heptanoyl-CoA [mitochondria] | several | - | HADHA | -
arm_HMR_3529: (arm) | 3(S)-hydroxy-2(S),6-dimethyl-heptanoyl-CoA + NAD+ -> pmet_HMR_3529 | mitochondria | - | HSD17B10 or HADHA or HADH | -
HMR_3529No1: (No1) | 1.5288e-07 prot_Q99714 [extracellular] + pmet_HMR_3529 [mitochondria] -> 3-oxo-(2S)-methylisocapryloyl-CoA [mitochondria] + H+ [mitochondria] + NADH [mitochondria] | several | - | HSD17B10 | -
arm_HMR_3530: (arm) | 3-oxo-(2S)-methylisocapryloyl-CoA + CoA -> pmet_HMR_3530 | mitochondria | - | HADHA or HADHB or ACAA2 | -
HMR_3530No1: (No1) | 2.3837e-06 prot_P40939 [extracellular] + pmet_HMR_3530 [mitochondria] -> 4-methyl-pentanoyl-CoA [mitochondria] + propanoyl-CoA [mitochondria] | several | - | HADHA | -
HMR_3531No1: (No1) | 4-methyl-pentanoyl-CoA [mitochondria] + FAD [mitochondria] + 1.4468e-05 prot_P11310 [extracellular] -> 4-methyl-trans-2-pentenoyl-CoA [mitochondria] + FADH2 [mitochondria] | several | - | ACADM | -
arm_HMR_3532: (arm) | 4-methyl-trans-2-pentenoyl-CoA + H2O -> pmet_HMR_3532 | mitochondria | - | HADHA or ECHS1 | -
HMR_3532No1: (No1) | 2.3837e-06 prot_P40939 [extracellular] + pmet_HMR_3532 [mitochondria] -> 3(S)-hydroxy-4-methyl-pentanoyl-CoA [mitochondria] | several | - | HADHA | -
arm_HMR_3533: (arm) | 3(S)-hydroxy-4-methyl-pentanoyl-CoA + NAD+ -> pmet_HMR_3533 | mitochondria | - | HSD17B10 or HADHA or HADH | -
HMR_3533No1: (No1) | 1.5288e-07 prot_Q99714 [extracellular] + pmet_HMR_3533 [mitochondria] -> 3-oxo-4-methyl-pentanoyl-CoA [mitochondria] + H+ [mitochondria] + NADH [mitochondria] | several | - | HSD17B10 | -
arm_HMR_3534: (arm) | 3-oxo-4-methyl-pentanoyl-CoA + CoA -> pmet_HMR_3534 | mitochondria | - | HADHA or HADHB or ACAA2 | -
HMR_3534No1: (No1) | 2.3837e-06 prot_P40939 [extracellular] + pmet_HMR_3534 [mitochondria] -> acetyl-CoA [mitochondria] + isobutyryl-CoA [mitochondria] | several | - | HADHA | -
HMR_3534No2: (No2) | 1.8769e-05 prot_P55084 [extracellular] + pmet_HMR_3534 [mitochondria] -> acetyl-CoA [mitochondria] + isobutyryl-CoA [mitochondria] | several | - | HADHB | -
HMR_3534No3: (No3) | 1.8769e-05 prot_P42765 [extracellular] + pmet_HMR_3534 [mitochondria] -> acetyl-CoA [mitochondria] + isobutyryl-CoA [mitochondria] | several | - | ACAA2 | -
HMR_3533No2: (No2) | 2.3837e-06 prot_P40939 [extracellular] + pmet_HMR_3533 [mitochondria] -> 3-oxo-4-methyl-pentanoyl-CoA [mitochondria] + H+ [mitochondria] + NADH [mitochondria] | several | - | HADHA | -
HMR_3533No3: (No3) | 1.5288e-07 prot_Q16836 [extracellular] + pmet_HMR_3533 [mitochondria] -> 3-oxo-4-methyl-pentanoyl-CoA [mitochondria] + H+ [mitochondria] + NADH [mitochondria] | several | - | HADH | -
HMR_3532No2: (No2) | 4.9017e-08 prot_P30084 [extracellular] + pmet_HMR_3532 [mitochondria] -> 3(S)-hydroxy-4-methyl-pentanoyl-CoA [mitochondria] | several | - | ECHS1 | -
HMR_3530No2: (No2) | 1.8769e-05 prot_P55084 [extracellular] + pmet_HMR_3530 [mitochondria] -> 4-methyl-pentanoyl-CoA [mitochondria] + propanoyl-CoA [mitochondria] | several | - | HADHB | -
HMR_3530No3: (No3) | 1.8769e-05 prot_P42765 [extracellular] + pmet_HMR_3530 [mitochondria] -> 4-methyl-pentanoyl-CoA [mitochondria] + propanoyl-CoA [mitochondria] | several | - | ACAA2 | -
HMR_3529No2: (No2) | 2.3837e-06 prot_P40939 [extracellular] + pmet_HMR_3529 [mitochondria] -> 3-oxo-(2S)-methylisocapryloyl-CoA [mitochondria] + H+ [mitochondria] + NADH [mitochondria] | several | - | HADHA | -
HMR_3529No3: (No3) | 1.5288e-07 prot_Q16836 [extracellular] + pmet_HMR_3529 [mitochondria] -> 3-oxo-(2S)-methylisocapryloyl-CoA [mitochondria] + H+ [mitochondria] + NADH [mitochondria] | several | - | HADH | -
HMR_3528No2: (No2) | 4.9017e-08 prot_P30084 [extracellular] + pmet_HMR_3528 [mitochondria] -> 3(S)-hydroxy-2(S),6-dimethyl-heptanoyl-CoA [mitochondria] | several | - | ECHS1 | -
HMR_3525No2: (No2) | 1.8769e-05 prot_P55084 [extracellular] + pmet_HMR_3525 [mitochondria] -> 2(R),6-dimethyl-heptanoyl-CoA [mitochondria] + acetyl-CoA [mitochondria] | several | - | HADHB | -
HMR_3525No3: (No3) | 1.8769e-05 prot_P42765 [extracellular] + pmet_HMR_3525 [mitochondria] -> 2(R),6-dimethyl-heptanoyl-CoA [mitochondria] + acetyl-CoA [mitochondria] | several | - | ACAA2 | -
HMR_3524No2: (No2) | 2.3837e-06 prot_P40939 [extracellular] + pmet_HMR_3524 [mitochondria] -> 3-oxo-4(R),8-dimethyl-nonanoyl-CoA [mitochondria] + H+ [mitochondria] + NADH [mitochondria] | several | - | HADHA | -
HMR_3524No3: (No3) | 1.5288e-07 prot_Q16836 [extracellular] + pmet_HMR_3524 [mitochondria] -> 3-oxo-4(R),8-dimethyl-nonanoyl-CoA [mitochondria] + H+ [mitochondria] + NADH [mitochondria] | several | - | HADH | -
HMR_3523No2: (No2) | 4.9017e-08 prot_P30084 [extracellular] + pmet_HMR_3523 [mitochondria] -> 3(S)-hydroxy-4(R),8-dimethyl-nonanoyl-CoA [mitochondria] | several | - | ECHS1 | -

Genes: ACADM, HADHA, ECHS1, HSD17B10, HADH, HADHB, ACAA2, AMACR